Arginine and proline metabolism - Raoultibacter timonensis
KEGG pathway rts00330
Organism: Raoultibacter timonensis (Prokaryotes > Bacteria > Actinomycetota > Raoultibacter)
Derived from the reference map by orthology, which does not show that the pathway is active here.
Class: Metabolism > Amino acid metabolism

## Proline biosynthesis, glutamate => proline (module M00015, complete in this genome)
1) L-Glutamate => L-Glutamyl 5-phosphate. ATP + L-Glutamate <=> ADP + L-Glutamyl 5-phosphate (R00239, EC 2.7.2.11). Catalysed by glutamate 5-kinase: proB (CE91St31_13600).
2) L-Glutamyl 5-phosphate => L-Glutamate 5-semialdehyde. L-Glutamate 5-semialdehyde + Orthophosphate + NADP+ <=> L-Glutamyl 5-phosphate + NADPH + H+ (R03313, EC 1.2.1.41). Catalysed by glutamate-5-semialdehyde dehydrogenase: proA (CE91St31_13610).
3) L-Glutamate 5-semialdehyde <=> (S)-1-Pyrroline-5-carboxylate. L-Glutamate 5-semialdehyde <=> (S)-1-Pyrroline-5-carboxylate + H2O (R03314). Non-enzymatic.
4) (S)-1-Pyrroline-5-carboxylate <=> L-Proline. L-Proline + NADP+ <=> (S)-1-Pyrroline-5-carboxylate + NADPH + H+ (R01251, EC 1.5.1.2). Catalysed by pyrroline-5-carboxylate reductase: proC (CE91St31_20650).

## Further reactions
Agmatine => Putrescine. Agmatine + H2O <=> Putrescine + Urea (R01157, EC 3.5.3.11). Catalysed by agmatinase: CE91St31_16950.
N4-Acetylaminobutanal => 4-Acetamidobutanoate. N4-Acetylaminobutanal + NAD+ + H2O <=> 4-Acetamidobutanoate + NADH + H+ (R05050, EC 1.2.1.3). Catalysed by aldehyde dehydrogenase (NAD+): CE91St31_08560, CE91St31_18730.
L-Arginine <=> Guanidinoacetate. L-Arginine + Glycine <=> L-Ornithine + Guanidinoacetate (R00565, EC 2.1.4.1). Catalysed by glycine amidinotransferase: CE91St31_30280, CE91St31_30420.
(S)-1-Pyrroline-5-carboxylate <=> L-Proline. L-Proline + NAD+ <=> (S)-1-Pyrroline-5-carboxylate + NADH + H+ (R01248, EC 1.5.1.2). Catalysed by pyrroline-5-carboxylate reductase: proC.
4-Guanidinobutanamide => 4-Guanidinobutanoate. 4-Guanidinobutanamide + H2O <=> 4-Guanidinobutanoate + Ammonia (R03180, EC 3.5.1.4). Catalysed by amidase: CE91St31_30010, CE91St31_32320.
4-Aminobutanoate => 4-Guanidinobutanoate. L-Arginine + 4-Aminobutanoate <=> L-Ornithine + 4-Guanidinobutanoate (R01989, EC 2.1.4.1). Catalysed by glycine amidinotransferase: CE91St31_30280, CE91St31_30420.
Agmatine => N-Carbamoylputrescine. Agmatine + H2O <=> N-Carbamoylputrescine + Ammonia (R01416, EC 3.5.3.12). Catalysed by agmatine deiminase: CE91St31_01360, aguA (CE91St31_08470).
4-Aminobutyraldehyde => 4-Aminobutanoate. 4-Aminobutyraldehyde + NADP+ + H2O <=> 4-Aminobutanoate + NADPH + H+ (R01986, EC 1.2.1.3). Catalysed by aldehyde dehydrogenase (NAD+): CE91St31_08560, CE91St31_18730.
4-Aminobutyraldehyde => 4-Aminobutanoate. 4-Aminobutyraldehyde + NAD+ + H2O <=> 4-Aminobutanoate + NADH + H+ (R02549, EC 1.2.1.3). Catalysed by aldehyde dehydrogenase (NAD+): CE91St31_08560, CE91St31_18730.
Putrescine => N-Acetylputrescine. Acetyl-CoA + Putrescine <=> CoA + N-Acetylputrescine (R01154, EC 2.3.1.57). Catalysed by diamine N-acetyltransferase: CE91St31_00330.
Creatinine <=> Creatine. Creatinine + H2O <=> Creatine (R01884, EC 3.5.2.10). Catalysed by creatinine amidohydrolase: CE91St31_30300.
L-1-Pyrroline-3-hydroxy-5-carboxylate => Hydroxyproline. Hydroxyproline + NAD+ <=> L-1-Pyrroline-3-hydroxy-5-carboxylate + NADH + H+ (R03291, EC 1.5.1.2). Catalysed by pyrroline-5-carboxylate reductase: proC.
L-1-Pyrroline-3-hydroxy-5-carboxylate => Hydroxyproline. Hydroxyproline + NADP+ <=> L-1-Pyrroline-3-hydroxy-5-carboxylate + NADPH + H+ (R03293, EC 1.5.1.2). Catalysed by pyrroline-5-carboxylate reductase: proC.
L-erythro-4-Hydroxyglutamate => (4R)-4-Hydroxy-2-oxoglutarate. L-erythro-4-Hydroxyglutamate + 2-Oxoglutarate <=> (4R)-4-Hydroxy-2-oxoglutarate + L-Glutamate (R05052, EC 2.6.1.1). Catalysed by aspartate aminotransferase: CE91St31_29980.
Peptide => L-Proline. Peptide + H2O <=> L-Proline + Peptide (R00135, EC 3.4.11.5). Catalysed by proline iminopeptidase: pip_2 (CE91St31_17820).

## Other genes on the map
CE91St31_04130: TIGR00300 family protein [K28013; EC 4.3.1.12]

## Modules complete in this genome
Proline biosynthesis, glutamate => proline (M00015)
